L-valine biosynthesis in Pelistega europaea

Class: Amino-acid biosynthesis. Proteins placed by automatic annotation (unreviewed entries).

Sub-pathway: L-valine from pyruvate
Step 1 of 4: acetolactate synthase (EC 2.2.1.6). Genes: ilvB (HKX40_08900, A0A7Y4LAY1), ilvN (HKX40_08895, A0A7Y4LB26), ilvB (HKX40_00245, A0A7Y4P573)
  2 pyruvate + H(+) = (2S)-2-acetolactate + CO2 [RHEA:25249]
Step 2 of 4: ketol-acid reductoisomerase (NADP(+)) (EC 1.1.1.86); ketol-acid reductoisomerase [NAD(P)(+)] (EC 1.1.1.383). Genes: ilvC (HKX40_08890, A0A7Y4LB59)
  (2R)-2,3-dihydroxy-3-methylbutanoate + NADP(+) = (2S)-2-acetolactate + NADPH + H(+) [RHEA:22068]
  (2R,3R)-2,3-dihydroxy-3-methylpentanoate + NADP(+) = (S)-2-ethyl-2-hydroxy-3-oxobutanoate + NADPH + H(+) [RHEA:13493]
Step 3 of 4: dihydroxy-acid dehydratase (EC 4.2.1.9). Genes: ilvD (HKX40_09710, A0A7Y4LBC2)
  (2R,3R)-2,3-dihydroxy-3-methylpentanoate = (S)-3-methyl-2-oxopentanoate + H2O [RHEA:27694]
  (2R)-2,3-dihydroxy-3-methylbutanoate = 3-methyl-2-oxobutanoate + H2O [RHEA:24809]
